A KEGG organism pathway
Organism: Rickettsia bellii RML369-C (Prokaryotes > Bacteria > Alphaproteobacteria > Rickettsia)
Genes are placed on KEGG's reference pathway by orthology. The organism may not use every step.

[Reactions]
L-Alanine <=> D-Alanine (R00401, EC 5.1.1.1). Catalysed by alanine racemase: alr (RBE_1339).
D-Alanine => D-Alanyl-D-alanine. ATP + 2 D-Alanine <=> ADP + Orthophosphate + D-Alanyl-D-alanine (R01150, EC 6.3.2.4). Catalysed by D-alanine-D-alanine ligase: ddlB (RBE_0961).
D-Glutamate => UDP-N-acetylmuramoyl-L-alanyl-D-glutamate. ATP + UDP-N-acetylmuramoyl-L-alanine + D-Glutamate <=> ADP + Orthophosphate + UDP-N-acetylmuramoyl-L-alanyl-D-glutamate (R02783, EC 6.3.2.9). Catalysed by UDP-N-acetylmuramoylalanine--D-glutamate ligase: murD (RBE_0881).
LL-2,6-Diaminoheptanedioate <=> meso-2,6-Diaminoheptanedioate (R02735, EC 5.1.1.7). Catalysed by diaminopimelate epimerase: dapF (RBE_0652).

Name of this pathway: D-Amino acid metabolism - Rickettsia bellii RML369-C
KEGG pathway rbe00470
Class: Metabolism > Metabolism of other amino acids
